AMP biosynthesis via salvage pathway in Secundilactobacillus silagei JCM 19001

Class: Purine metabolism. Proteins placed by automatic annotation (unreviewed entries).

Sub-pathway: AMP from ADP
Step 1 of 1: adenylate kinase (EC 2.7.4.3). Genes: adk (IWT126_00313, A0A1Z5H434)
  AMP + ATP = 2 ADP [RHEA:12973]

Sub-pathway: AMP from adenine
Step 1 of 1: adenine phosphoribosyltransferase (EC 2.4.2.7). Genes: apt_2 (IWT126_01977, A0A1Z5IJG4)
  AMP + diphosphate = 5-phospho-alpha-D-ribose 1-diphosphate + adenine [RHEA:16609]
